A KEGG organism pathway
Organism: Kocuria flava (Prokaryotes > Bacteria > Actinomycetota > Kocuria)
Genes are placed on KEGG's reference pathway by orthology. The organism may not use every step.

Reaction sequence 1:
1) L-Serine => O-Acetyl-L-serine. L-Serine + Acetyl-CoA <=> O-Acetyl-L-serine + CoA (R00586, EC 2.3.1.30). Catalysed by serine O-acetyltransferase: AS188_12105.
2) O-Acetyl-L-serine + Hydrogen sulfide => L-Cysteine. O-Acetyl-L-serine + Hydrogen sulfide <=> L-Cysteine + Acetate (R00897, EC 2.5.1.47). Catalysed by cysteine synthase: AS188_12100.

Reaction sequence 2 (genes listed for only part of it):
1) Sulfate <=> Adenylyl sulfate. ATP + Sulfate <=> Diphosphate + Adenylyl sulfate (R00529, EC 2.7.7.4). Catalysed by sulfate adenylyltransferase subunit 1: AS188_01515; sulfate adenylyltransferase subunit 2: AS188_01520.
2) Adenylyl sulfate => 3'-Phosphoadenylyl sulfate. Reaction R00509. No gene is listed for this step.
3) 3'-Phosphoadenylyl sulfate => Sulfite. Thioredoxin + 3'-Phosphoadenylyl sulfate <=> Thioredoxin disulfide + Sulfite + Adenosine 3',5'-bisphosphate (R02021, EC 1.8.4.8). Catalysed by phosphoadenosine phosphosulfate reductase: AS188_01525.
4) Sulfite <=> Hydrogen sulfide. Hydrogen sulfide + 6 Oxidized ferredoxin + 3 H2O <=> Sulfite + 6 Reduced ferredoxin + 6 H+ (R00859, EC 1.8.7.1). Catalysed by sulfite reductase (ferredoxin): AS188_01530.

Further reactions:
O-Succinyl-L-homoserine + Hydrogen sulfide => Succinate + L-Homocysteine. O-Succinyl-L-homoserine + Hydrogen sulfide <=> L-Homocysteine + Succinate (R01288, EC 2.5.1.48). Catalysed by cystathionine gamma-synthase: AS188_05155, AS188_06315.
Thiosulfate => Sulfite. Thiosulfate + Cyanide ion <=> Sulfite + Thiocyanate (R01931, EC 2.8.1.1). Catalysed by thiosulfate/3-mercaptopyruvate sulfurtransferase: AS188_05165, AS188_09305.
L-Homoserine => O-Succinyl-L-homoserine. Succinyl-CoA + L-Homoserine <=> CoA + O-Succinyl-L-homoserine (R01777, EC 2.3.1.46). Catalysed by homoserine O-acetyltransferase/O-succinyltransferase: AS188_08145.

Other genes on the map:
AS188_09850: hypothetical protein [K15551]
AS188_09855: taurine ABC transporter permease [K15552]
AS188_09845: taurine ABC transporter ATP-binding protein [K10831; EC 7.6.2.7]
AS188_00745: ABC transporter substrate-binding protein [K15553]
AS188_01510: NLPA lipoprotein [K15553]
AS188_01500: sulfate ABC transporter permease [K15554]
AS188_00740: ABC transporter [K15555; EC 7.6.2.14]
AS188_01505: sulfate ABC transporter ATP-binding protein [K15555; EC 7.6.2.14]

This pathway is Sulfur metabolism - Kocuria flava.
KEGG pathway kfv00920
Class: Metabolism > Energy metabolism

Sulfur is an essential element for life and the metabolism of organic sulfur compounds plays an important role in the global sulfur cycle. Sulfur occurs in various oxidation states ranging from +6 in sulfate to -2 in sulfide (H2S). Sulfate reduction can occur in both an energy consuming assimilatory pathway and an energy producing dissimilatory pathway. The assimilatory pathway, which is found in a wide range of organisms, produces reduced sulfur compounds for the biosynthesis of S-containing amino acids and does not lead to direct excretion of sulfide. In the dissimilatory pathway, which is restricted to obligatory anaerobic bacterial and archaeal lineages, sulfate (or sulfur) is the terminal electron acceptor of the respiratory chain producing large quantities of inorganic sulfide. Both pathways start from the activation of sulfate by reaction with ATP to form adenylyl sulfate (APS). In the assimilatory pathway APS is converted to 3'-phosphoadenylyl sulfate (PAPS) and then reduced to sulfite, and sulfite is further reduced to sulfide by the assimilatory sulfite reductase. In the dissimilatory pathway APS is directly reduced to sulfite, and sulfite is further reduced to sulfide by the dissimilatory sulfite reductase. The capacity for oxidation of sulfur is quite widespread among bacteria and archaea, comprising phototrophs and chemolithoautotrophs. The SOX (sulfur-oxidation) system is a well-known sulfur oxidation pathway and is found in both photosynthetic and non-photosynthetic sulfur-oxidizing bacteria. Green sulfur bacteria and purple sulfur bacteria carry out anoxygenic photosynthesis with reduced sulfur compounds such as sulfide and elemental sulfur, as well as thiosulfate (in some species with the SOX system), as the electron donor for photoautotrophic growth. In some chemolithoautotrophic sulfur oxidizers (such as Thiobacillus denitrificans), it has been suggested that dissimilatory sulfur reduction enzymes operate in the reverse direction, forming a sulfur oxidation pathway from sulfite to APS and then to sulfate.

Modules complete in this genome:
Cysteine biosynthesis, serine => cysteine (M00021)
